Organism: Maribellus comscasis. Proteins placed by automatic annotation (unreviewed entries).

Sub-pathway: dUMP from dCTP
Step 1 of 1: dCTP deaminase (dUMP-forming) (EC 3.5.4.30). Genes: dcd (GM418_10040, A0A6I6K250)
  dCTP + 2 H2O = dUMP + NH4(+) + diphosphate [RHEA:19205]

Sub-pathway: dUMP from dCTP (dUTP route)
Step 2 of 2: dUTP diphosphatase (EC 3.6.1.23). Genes: dut (GM418_11325, A0A6I6JMT6)
  dUTP + H2O = dUMP + diphosphate + H(+) [RHEA:10248]

Pathway: dUMP biosynthesis (pyrimidine metabolism) in Maribellus comscasis.
